Citric Acid Cycle in Arcanobacterium urinimassiliense Marseille P3248
Subsystem of EMBL GEMs Arcanobacterium urinimassiliense Marseille P3248, a genome-scale metabolic model of Arcanobacterium urinimassiliense Marseille P3248. It holds 9 reactions and 7 genes.
The model file names no subsystems; reactions are grouped by the subsystem or pathway that their identifiers have in BiGG, VMH, KEGG or MetaCyc, so a group may be only a fragment of its pathway.

1. Fumarase, EC 4.2.1.2
   Fumarate + H2O <-> L-Malate  (cytosol)
   Genes: WP_073996080.1

2. Malate dehydrogenase, EC 1.1.1.37
   L-Malate + NAD+ <-> H+ + NADH + Oxaloacetate  (cytosol)
   Genes: WP_073996617.1 or WP_084789812.1

3. Citrate synthase, EC 2.3.3.3
   Acetyl-CoA + H2O + Oxaloacetate -> Citrate + CoA + H+  (cytosol)
   Genes: WP_073995977.1

4. Aconitase, EC 4.2.1.3
   Citrate <-> Isocitrate  (cytosol)
   Genes: WP_073996436.1

5. Aconitase (half-reaction B, Isocitrate hydro-lyase), EC 4.2.1.3
   Cis-Aconitate + H2O <-> Isocitrate  (cytosol)
   Genes: WP_073996436.1

6. Isocitrate dehydrogenase (NADP), EC 1.1.1.42
   Isocitrate + NADP+ <-> 2-Oxoglutarate + CO2 + NADPH  (cytosol)
   Genes: WP_073996936.1

7. 2 oxoglutarate decarboxylase, EC 4.1.1.71
   2-Oxoglutarate + H+ -> CO2 + Succinic semialdehyde  (cytosol)
   Genes: WP_073996714.1

8. Aconitase (half-reaction A, Citrate hydro-lyase), EC 4.2.1.3
   Citrate <-> Cis-Aconitate + H2O  (cytosol)
   Genes: WP_073996436.1

9. Citrate lyase, EC 4.1.3.6
   Citrate -> Acetate + Oxaloacetate  (cytosol)